Cellulose biosynthesis

Organism: Aegilops tauschii
Source: Plant Reactome R-ATA-1119314; GO: cellulose biosynthetic process (GO:0030244)

Inferred computationally, by protein orthology, from the curated rice pathway; names of forms and residue numbers follow that pathway's proteins.

Part of: Carbohydrate metabolism

Steps:

Step 1: Cellulose synthase (UDP-forming)
Inputs: UDP-Glc [cytosol] + (1,4-beta-D-glucan) [plant-type cell wall]
Outputs: UDP [cytosol] + (1,4-beta-D-glucan) [plant-type cell wall]
Catalyst: cellulose synthase [plasma membrane], cellulose synthase (UDP-forming) activity (EC 2.4.1.12)
Where:
  UDP-Glc = UDP-alpha-D-glucose(2-)
  cellulose synthase = any of Homologues of CESA1 - cellulose synthase A1 (LOC_OS05G08370.1), LOC109773466, AET1Gv20508400, LOC109760945, LOC109767285, AET5Gv20537200, LOC109755959, LOC109770231, LOC109746382, AET5Gv21064600, LOC109784197
  Homologues of CESA1 - cellulose synthase A1 (LOC_OS05G08370.1) = any of LOC109755092, LOC109771892

Members (12): AET1Gv20508400, AET5Gv20537200, AET5Gv21064600, LOC109746382, LOC109755092, LOC109755959, LOC109760945, LOC109767285, LOC109770231, LOC109771892, LOC109773466, LOC109784197